LPS lipid A biosynthesis in Bifidobacterium gallicum DSM 20093 = LMG 11596

Class: Bacterial outer membrane biogenesis. Proteins placed by automatic annotation (unreviewed entries).

Member: UDP-N-acetylglucosamine diphosphorylase (EC 2.7.7.23); glucosamine-1-phosphate N-acetyltransferase (EC 2.3.1.157). Genes: glmU (BGLCM_1124, D1NTV5)
  N-acetyl-alpha-D-glucosamine 1-phosphate + UTP + H(+) = UDP-N-acetyl-alpha-D-glucosamine + diphosphate [RHEA:13509]
  alpha-D-glucosamine 1-phosphate + acetyl-CoA = N-acetyl-alpha-D-glucosamine 1-phosphate + CoA + H(+) [RHEA:13725]
